GMP biosynthesis in Streptomyces paludis

Class: Purine metabolism. Proteins placed by automatic annotation (unreviewed entries).

Sub-pathway: GMP from XMP (L-Gln route)
Step 1 of 1: GMP synthase (glutamine-hydrolyzing) (EC 6.3.5.2). Genes: guaA (DVK44_21390, A0A345HSV7)
  XMP + L-glutamine + ATP + H2O = GMP + L-glutamate + AMP + diphosphate + 2 H(+) [RHEA:11680]
